EMBL GEMs Providencia heimbachae P12672: Transport, extracellular
Organism: Providencia heimbachae P12672
63 reactions and 50 genes.
The model file names no subsystems; reactions are grouped by the subsystem or pathway that their identifiers have in BiGG, VMH, KEGG or MetaCyc, so a group may be only a fragment of its pathway.

1. Acetaldehyde reversible transport
   Acetaldehyde [extracellular space] <=> Acetaldehyde [cytosol]
   Genes: none (spontaneous)

2. N-acetyl-D-mannosamine transport via PTS
   Phosphoenolpyruvate [cytosol] + N-Acetyl-D-mannosamine [extracellular space] => N-Acetyl-D-mannosamine 6-phosphate [cytosol] + Pyruvate [cytosol]
   Genes: WP_068444338.1 and WP_068444341.1 and WP_068445195.1 and WP_068445197.1 and WP_068446501.1

3. Adenine transport in via proton symport
   Adenine [extracellular space] + H+ [extracellular space] => Adenine [cytosol] + H+ [cytosol]
   Genes: WP_068438580.1

4. 2 oxoglutarate reversible transport via symport
   2-Oxoglutarate [extracellular space] + H+ [extracellular space] <=> 2-Oxoglutarate [cytosol] + H+ [cytosol]
   Genes: WP_068442742.1 or WP_068442981.1

5. L alanine reversible transport via proton symport
   L-Alanine [extracellular space] + H+ [extracellular space] <=> L-Alanine [cytosol] + H+ [cytosol]
   Genes: WP_068442507.1 or WP_068443443.1 or WP_068444532.1

6. L arganine reversible transport via proton symport
   L-Arginine [extracellular space] + H+ [extracellular space] => L-Arginine [cytosol] + H+ [cytosol]
   Genes: WP_068439081.1

7. ARGtiDF
   L-Arginine [extracellular space] <=> L-Arginine [cytosol]
   Genes: WP_068439081.1

8. Aspartate transport via proton symport (2 H)
   L-Aspartate [extracellular space] + 2 H+ [extracellular space] => L-Aspartate [cytosol] + 2 H+ [cytosol]
   Genes: WP_068441485.1

9. L-asparate transport via proton symport (3 H)
   L-Aspartate [extracellular space] + 3 H+ [extracellular space] => L-Aspartate [cytosol] + 3 H+ [cytosol]
   Genes: WP_068440585.1 or WP_068444851.1

10. Benzoate transport (diffusion)
   Benzoate [extracellular space] <=> Benzoate [cytosol]
   Genes: none (spontaneous)

11. CAATPS
   ATP [cytosol] + 2 Calcium [cytosol] + H2O [cytosol] => ADP [cytosol] + Phosphate [cytosol] + 2 Calcium [extracellular space] + H+ [extracellular space]

12. Choline transport via proton symport
   Choline [extracellular space] + H+ [extracellular space] <=> Choline [cytosol] + H+ [cytosol]
   Genes: WP_068442726.1

13. CO2 transporter via diffusion
   CO2 [extracellular space] <=> CO2 [cytosol]
   Genes: none (spontaneous)

14. Carnitine/butyrobetaine antiporter
   Gamma-butyrobetaine [cytosol] + L-Carnitine [extracellular space] => L-Carnitine [cytosol] + Gamma-butyrobetaine [extracellular space]
   Genes: WP_068439298.1

15. Cytidine transport in via sodium symport
   Cytidine [extracellular space] + Sodium [extracellular space] => Cytidine [cytosol] + Sodium [cytosol]
   Genes: WP_068445486.1

16. Deoxyadenosine transport in via proton symport
   Deoxyadenosine [extracellular space] + H+ [extracellular space] => Deoxyadenosine [cytosol] + H+ [cytosol]
   Genes: WP_068439111.1 or WP_068440719.1 or WP_068445186.1

17. Deoxycytidine transport in via proton symport
   Deoxycytidine [extracellular space] + H+ [extracellular space] => Deoxycytidine [cytosol] + H+ [cytosol]
   Genes: WP_068439111.1 or WP_068445186.1 or WP_068445486.1

18. Deoxyuridine transport in via proton symport
   Deoxyuridine [extracellular space] + H+ [extracellular space] => Deoxyuridine [cytosol] + H+ [cytosol]
   Genes: WP_068439111.1 or WP_068445186.1

19. Ethanolamine transport via diffusion  extracellular
   Ethanolamine [extracellular space] <=> Ethanolamine [cytosol]

20. Formate transport via diffusion
   Formate [extracellular space] <=> Formate [cytosol]
   Genes: WP_068442149.1

21. Fructose transport via PEP:Pyr PTS (f6p generating)
   Phosphoenolpyruvate [cytosol] + D-Fructose [extracellular space] => D-Fructose 6-phosphate [cytosol] + Pyruvate [cytosol]
   Genes: WP_068444338.1 and WP_068444341.1 and WP_068445195.1 and WP_068445197.1 and WP_068446501.1

22. Fumarate transport via proton symport (2 H)
   Fumarate [extracellular space] + 2 H+ [extracellular space] => Fumarate [cytosol] + 2 H+ [cytosol]
   Genes: WP_068441485.1

23. Fumarate transport via proton symport (3 H)
   Fumarate [extracellular space] + 3 H+ [extracellular space] => Fumarate [cytosol] + 3 H+ [cytosol]
   Genes: WP_068437410.1 or WP_068440585.1 or WP_068444851.1

24. Glyceraldehyde facilitated diffusion
   D-Glyceraldehyde [extracellular space] <=> D-Glyceraldehyde [cytosol]
   Genes: WP_068438193.1

25. Glycerol transport via channel
   Glycerol [cytosol] <=> Glycerol [extracellular space]
   Genes: WP_068438193.1

26. Glycine reversible transport via proton symport
   Glycine [extracellular space] + H+ [extracellular space] <=> Glycine [cytosol] + H+ [cytosol]
   Genes: WP_068442507.1 or WP_068444532.1

27. Guanosine transport in via proton symport
   Guanosine [extracellular space] + H+ [extracellular space] => Guanosine [cytosol] + H+ [cytosol]
   Genes: WP_068440719.1

28. Guanine reversible transport via proton symport
   Guanine [extracellular space] + H+ [extracellular space] => Guanine [cytosol] + H+ [cytosol]
   Genes: WP_068438580.1

29. H2O transport via diffusion
   H2O [extracellular space] <=> H2O [cytosol]
   Genes: none (spontaneous)

30. H2St
   Hydrogen sulfide [extracellular space] <=> Hydrogen sulfide [cytosol]
   Genes: none (spontaneous)

31. L-idonate transport via proton symport, reversible, EC 3.6.3
   H+ [extracellular space] + L-Idonate [extracellular space] <=> H+ [cytosol] + L-Idonate [cytosol]
   Genes: WP_068440223.1

32. Indole transport via proton symport, reversible
   H+ [extracellular space] + Indole [extracellular space] <=> H+ [cytosol] + Indole [cytosol]
   Genes: WP_068440749.1

33. Potassium reversible transport  via proton symport
   H+ [extracellular space] + Potassium [extracellular space] => H+ [cytosol] + Potassium [cytosol]
   Genes: WP_068437727.1

34. Lactose transport via proton symport
   H+ [extracellular space] + Lactose [extracellular space] <=> H+ [cytosol] + Lactose [cytosol]
   Genes: WP_068444693.1

35. L lysine reversible transport via proton symport
   H+ [extracellular space] + L-Lysine [extracellular space] => H+ [cytosol] + L-Lysine [cytosol]
   Genes: WP_068444711.1

36. LYStiDF
   L-Lysine [extracellular space] <=> L-Lysine [cytosol]
   Genes: WP_068439081.1

37. Malate transport via proton symport (2 H)
   2 H+ [extracellular space] + L-Malate [extracellular space] => 2 H+ [cytosol] + L-Malate [cytosol]
   Genes: WP_068441485.1

38. Malate transport via proton symport (3 H)
   3 H+ [extracellular space] + L-Malate [extracellular space] => 3 H+ [cytosol] + L-Malate [cytosol]
   Genes: WP_068440585.1 or WP_068444851.1

39. Maltopentaose transport via ABC system
   ATP [cytosol] + H2O [cytosol] + Maltopentaose [extracellular space] => ADP [cytosol] + H+ [cytosol] + Maltopentaose [cytosol] + Phosphate [cytosol]
   Genes: WP_068445913.1 and WP_068445915.1 and WP_068445917.1 and WP_068445920.1 and WP_068445922.1

40. Maltotetraose transport via ABC system, EC 3.6.3
   ATP [cytosol] + H2O [cytosol] + Maltotetraose [extracellular space] => ADP [cytosol] + H+ [cytosol] + Maltotetraose [cytosol] + Phosphate [cytosol]
   Genes: WP_068445913.1 and WP_068445915.1 and WP_068445917.1 and WP_068445920.1 and WP_068445922.1

41. Sodium proton antiporter  HNA is 11
   Sodium [cytosol] + H+ [extracellular space] => H+ [cytosol] + Sodium [extracellular space]
   Genes: WP_068437645.1 or WP_073890014.1 or WP_073890340.1

42. Sodium proton antiporter (H:NA is 1.5)
   2 Sodium [cytosol] + 3 H+ [extracellular space] => 3 H+ [cytosol] + 2 Sodium [extracellular space]
   Genes: WP_068444266.1

43. Ammonia reversible transport
   Ammonium [extracellular space] <=> Ammonium [cytosol]
   Genes: WP_068439364.1 (can also be spontaneous)

44. NMN permease
   NMN [extracellular space] => NMN [cytosol]
   Genes: WP_068441766.1

45. O2 transport  diffusion
   O2 [extracellular space] <=> O2 [cytosol]
   Genes: none (spontaneous)

46. Ornithine transport via diffusion
   Ornithine [extracellular space] <=> Ornithine [cytosol]
   Genes: WP_068439081.1

47. Phosphate reversible transport via symport
   H+ [extracellular space] + Phosphate [extracellular space] <=> H+ [cytosol] + Phosphate [cytosol]
   Genes: WP_068439050.1

48. Pantothenate sodium symporter
   Sodium [extracellular space] + (R)-Pantothenate [extracellular space] <=> Sodium [cytosol] + (R)-Pantothenate [cytosol]
   Genes: WP_068440764.1

49. L proline reversible transport via proton symport
   H+ [extracellular space] + L-Proline [extracellular space] <=> H+ [cytosol] + L-Proline [cytosol]
   Genes: WP_068438726.1 or WP_068444923.1

50. Na+/Proline-L symporter
   Sodium [extracellular space] + L-Proline [extracellular space] => Sodium [cytosol] + L-Proline [cytosol]
   Genes: WP_068442504.1

51. L-serine via sodium symport
   Sodium [extracellular space] + L-Serine [extracellular space] => Sodium [cytosol] + L-Serine [cytosol]
   Genes: WP_068440962.1

52. SO4t4 2
   2 Sodium [extracellular space] + Sulfate [extracellular space] => 2 Sodium [cytosol] + Sulfate [cytosol]
   Genes: WP_068444913.1

53. Spermidine transport out via proton antiport
   Spermidine [cytosol] + H+ [extracellular space] => H+ [cytosol] + Spermidine [extracellular space]
   Genes: WP_068440617.1

54. Thymidine transport in via sodium symport
   Sodium [extracellular space] + Thymidine [extracellular space] => Sodium [cytosol] + Thymidine [cytosol]
   Genes: WP_068445486.1

55. L-threonine  via sodium symport
   Sodium [extracellular space] + L-Threonine [extracellular space] => Sodium [cytosol] + L-Threonine [cytosol]
   Genes: WP_068440962.1

56. Urea transport via facilitate diffusion
   Urea [extracellular space] <=> Urea [cytosol]
   Genes: WP_068438193.1

57. Uridine transport in via proton symport
   H+ [extracellular space] + Uridine [extracellular space] => H+ [cytosol] + Uridine [cytosol]
   Genes: WP_068438021.1 or WP_068439111.1 or WP_068445186.1 or WP_068445486.1

58. Uridine transport in via sodium symport
   Sodium [extracellular space] + Uridine [extracellular space] => Sodium [cytosol] + Uridine [cytosol]
   Genes: WP_068445486.1

59. Xanthosine transport in via proton symport
   H+ [extracellular space] + Xanthosine [extracellular space] <=> H+ [cytosol] + Xanthosine [cytosol]
   Genes: WP_068438021.1 or WP_068440719.1

60. Citrate transport via succinate antiport
   Succinate [cytosol] + Citrate [extracellular space] => Citrate [cytosol] + Succinate [extracellular space]
   Genes: WP_068446187.1

61. Succinate transport via proton symport (2 H)
   2 H+ [extracellular space] + Succinate [extracellular space] => 2 H+ [cytosol] + Succinate [cytosol]
   Genes: WP_068441485.1

62. Succinate transport via proton symport
   H+ [extracellular space] + Succinate [extracellular space] <=> H+ [cytosol] + Succinate [cytosol]
   Genes: WP_068442742.1

63. Succintate transport via proton symport (3 H)
   3 H+ [extracellular space] + Succinate [extracellular space] => 3 H+ [cytosol] + Succinate [cytosol]
   Genes: WP_068440585.1 or WP_068444851.1

Genes: WP_068444338.1, WP_068444341.1, WP_068445195.1, WP_068445197.1, WP_068446501.1, WP_068438580.1, WP_068442742.1, WP_068442981.1, WP_068442507.1, WP_068443443.1, WP_068444532.1, WP_068439081.1, WP_068441485.1, WP_068440585.1, WP_068444851.1, WP_068442726.1, WP_068446187.1, WP_068439298.1, WP_068445486.1, WP_068439111.1, WP_068440719.1, WP_068445186.1, WP_068442149.1, WP_068437410.1, WP_068438193.1, WP_068440223.1, WP_068440749.1, WP_068437727.1, WP_068444693.1, WP_068444711.1, WP_068445913.1, WP_068445915.1, WP_068445917.1, WP_068445920.1, WP_068445922.1, WP_068437645.1, WP_073890014.1, WP_073890340.1, WP_068444266.1, WP_068439364.1, WP_068441766.1, WP_068439050.1, WP_068440764.1, WP_068438726.1, WP_068444923.1, WP_068442504.1, WP_068440962.1, WP_068444913.1, WP_068440617.1, WP_068438021.1